# Protein homeostasis > ubiquitin-proteasome system > ubiquitin-fold protein conjugation > Cullin-based ubiquitylation complexes > CUL3-BTB E3 ubiquitin ligase complexes > BTB/POZ substrate adaptor activities > substrate adaptor (BPM)

Organism: Chara braunii
Source: MapMan bin assignment (PLAZA 5.0)

Genes assigned to this bin (1):
- CBR_g23982

Identifier: 19.2.2.8.2.2.6
Parent bin: Protein homeostasis > ubiquitin-proteasome system > ubiquitin-fold protein conjugation > Cullin-based ubiquitylation complexes > CUL3-BTB E3 ubiquitin ligase complexes > BTB/POZ substrate adaptor activities
